A KEGG organism pathway
Organism: Thermoleophilum album (Prokaryotes > Bacteria > Actinomycetota > Thermoleophilum)
Genes are placed on KEGG's reference pathway by orthology. The organism may not use every step.

Reaction sequence 1 (genes listed for only part of it)
(1) GTP => (8S)-3',8-Cyclo-7,8-dihydroguanosine 5'-triphosphate. GTP + S-Adenosyl-L-methionine + Reduced acceptor <=> (8S)-3',8-Cyclo-7,8-dihydroguanosine 5'-triphosphate + 5'-Deoxyadenosine + L-Methionine + Acceptor (R09394, EC 4.1.99.22). Catalysed by GTP 3',8-cyclase: moaA (JDY09_01495).
(2) (8S)-3',8-Cyclo-7,8-dihydroguanosine 5'-triphosphate => Precursor Z. (8S)-3',8-Cyclo-7,8-dihydroguanosine 5'-triphosphate + H2O <=> Precursor Z + Diphosphate (R11372, EC 4.6.1.17). Catalysed by cyclic pyranopterin monophosphate synthase: JDY09_01505.
(3) Precursor Z => Molybdopterin. Precursor Z + 2 Thiocarboxy-[sulfur-carrier protein] <=> Molybdopterin + 2 Sulfur-carrier protein (R09395, EC 2.8.1.12). Catalysed by MoaE-MoaD fusion protein: JDY09_01500.
(4) Molybdopterin => Adenylated molybdopterin. Reaction R09726. No gene is listed for this step.
(5) Adenylated molybdopterin => Molybdoenzyme molybdenum cofactor. Adenylated molybdopterin + Molybdate <=> Molybdoenzyme molybdenum cofactor + AMP + H2O (R09735, EC 2.10.1.1). Catalysed by molybdopterin molybdotransferase: JDY09_01510.

Further reactions
* 7,8-Dihydroneopterin 3'-triphosphate => 7,8-Dihydroneopterin. 7,8-Dihydroneopterin 3'-triphosphate + 3 H2O <=> 7,8-Dihydroneopterin + 3 Orthophosphate (R04620, EC 3.1.3.1). Catalysed by alkaline phosphatase D: JDY09_02365.
* 7,8-Dihydroneopterin => 6-(Hydroxymethyl)-7,8-dihydropterin. 7,8-Dihydroneopterin <=> Glycolaldehyde + 6-(Hydroxymethyl)-7,8-dihydropterin (R03504, EC 4.1.2.25). Catalysed by 7,8-dihydroneopterin aldolase/epimerase/oxygenase: folB (JDY09_07845).
* 6-(Hydroxymethyl)-7,8-dihydropterin => 6-Hydroxymethyl-7,8-dihydropterin diphosphate. ATP + 6-(Hydroxymethyl)-7,8-dihydropterin <=> AMP + 6-Hydroxymethyl-7,8-dihydropterin diphosphate (R03503, EC 2.7.6.3). Catalysed by 2-amino-4-hydroxy-6-hydroxymethyldihydropteridine diphosphokinase: folK (JDY09_07840).
* 6-(Hydroxymethyl)-7,8-dihydropterin => Dihydropteroate. 6-(Hydroxymethyl)-7,8-dihydropterin + 4-Aminobenzoate <=> Dihydropteroate + H2O (R03066, EC 2.5.1.15). Catalysed by dihydropteroate synthase: folP (JDY09_03605), folP (JDY09_07850).
* 6-Hydroxymethyl-7,8-dihydropterin diphosphate => Dihydropteroate. 6-Hydroxymethyl-7,8-dihydropterin diphosphate + 4-Aminobenzoate <=> Diphosphate + Dihydropteroate (R03067, EC 2.5.1.15). Catalysed by dihydropteroate synthase: folP.
* Dihydropteroate => Dihydrofolate. ATP + Dihydropteroate + L-Glutamate <=> ADP + Orthophosphate + Dihydrofolate (R02237, EC 6.3.2.12, 6.3.2.17). Catalysed by dihydrofolate synthase / folylpolyglutamate synthase: JDY09_06295.
* GTP => 2,5-Diamino-6-(5-phospho-D-ribosylamino)pyrimidin-4(3H)-one. GTP + 4 H2O <=> Formate + 2,5-Diamino-6-(5-phospho-D-ribosylamino)pyrimidin-4(3H)-one + 2 Orthophosphate (R00425, EC 3.5.4.25). Catalysed by 3,4-dihydroxy 2-butanone 4-phosphate synthase / GTP cyclohydrolase II: JDY09_03950.
* GTP => 7,8-Dihydroneopterin 2',3'-cyclic phosphate. GTP + H2O <=> 7,8-Dihydroneopterin 2',3'-cyclic phosphate + Formate + Diphosphate (R10348, EC 3.5.4.39). Catalysed by GTP cyclohydrolase IV: JDY09_08825.
* 7,8-Dihydroneopterin => 7,8-Dihydroxanthopterin. 7,8-Dihydroneopterin + Oxygen <=> 7,8-Dihydroxanthopterin + Formate + Glycolaldehyde (R11037, EC 1.13.11.81). Catalysed by 7,8-dihydroneopterin aldolase/epimerase/oxygenase: folB.
* 7,8-Dihydroneopterin <=> 7,8-Dihydromonapterin (R11073, EC 5.1.99.8). Catalysed by 7,8-dihydroneopterin aldolase/epimerase/oxygenase: folB.
* Tetrahydrofolate <=> THF-L-glutamate. ATP + Tetrahydrofolate + L-Glutamate <=> ADP + Orthophosphate + THF-L-glutamate (R00942, EC 6.3.2.17). Catalysed by dihydrofolate synthase / folylpolyglutamate synthase: JDY09_06295.
* 4a-Hydroxytetrahydrobiopterin => Dihydrobiopterin. 4a-Hydroxytetrahydrobiopterin <=> Dihydrobiopterin + H2O (R04734, EC 4.2.1.96). Catalysed by 4a-hydroxytetrahydrobiopterin dehydratase: JDY09_07670.
* Molybdoenzyme molybdenum cofactor => Guanylyl molybdenum cofactor. Molybdoenzyme molybdenum cofactor + GTP <=> Guanylyl molybdenum cofactor + Diphosphate (R11581, EC 2.7.7.77). Catalysed by molybdenum cofactor guanylyltransferase: JDY09_01490.
* THF-polyglutamate <=> THF-polyglutamate. ATP + THF-polyglutamate(n) + L-Glutamate <=> ADP + Orthophosphate + THF-polyglutamate(n+1) (R04241, EC 6.3.2.17). Catalysed by dihydrofolate synthase / folylpolyglutamate synthase: JDY09_06295.

Name of this pathway: Folate biosynthesis - Thermoleophilum album
KEGG pathway talu00790
Class: Metabolism > Metabolism of cofactors and vitamins
